Subunit: SNRK
Organism: Homo sapiens

Predicted complexes listed under this subunit:
1. GDF5, SNRK [hu.MAP3]
2. FABP4, GDF5, SNRK [hu.MAP3]
3. FKBP9, ADAMTS12, SNRK [hu.MAP]
4. ADAMTS12, USF2, SNRK [hu.MAP3]
5. ADAMTS12, SNRK [hu.MAP2, hu.MAP3]
6. USF1, ADAMTS12, USF2, SNRK [hu.MAP3]
7. FABP4, GDF5, ADAMTS12, SNRK [hu.MAP2]
8. NUAK1, GDF5, TMEM102, RAB3IL1, RAB3IP, SNRK [hu.MAP3]
9. NUAK1, GDF5, CCDC146, TMEM102, RAB3IL1, RAB3IP, SNRK [hu.MAP3]